A KEGG organism pathway
Organism: Microbacterium lushaniae (Prokaryotes > Bacteria > Actinomycetota > Microbacterium)
Projected from a reference pathway through KEGG orthologs, so not all of it need apply to this organism.

Reaction sequence 1 (genes listed for only part of it)
1) L-Glutamate => L-Glutamyl-tRNA(Glu). tRNA(Glu) + L-Glutamate + ATP <=> L-Glutamyl-tRNA(Glu) + Diphosphate + AMP (R05578, EC 6.1.1.17). Catalysed by glutamyl-tRNA synthetase: F6J85_10190.
2) L-Glutamyl-tRNA(Glu) => (S)-4-Amino-5-oxopentanoate. L-Glutamyl-tRNA(Glu) + NADPH + H+ <=> (S)-4-Amino-5-oxopentanoate + tRNA(Glu) + NADP+ (R04109, EC 1.2.1.70). Catalysed by glutamyl-tRNA reductase: F6J85_16220.
3) (S)-4-Amino-5-oxopentanoate => 5-Aminolevulinate. 5-Aminolevulinate <=> (S)-4-Amino-5-oxopentanoate (R02272, EC 5.4.3.8). Catalysed by glutamate-1-semialdehyde 2,1-aminomutase: F6J85_15085, F6J85_16160.
4) 5-Aminolevulinate => Porphobilinogen. 2 5-Aminolevulinate <=> Porphobilinogen + 2 H2O (R00036, EC 4.2.1.24). Catalysed by porphobilinogen synthase: hemB (F6J85_16165).
5) Porphobilinogen => Hydroxymethylbilane. 4 Porphobilinogen + H2O <=> Hydroxymethylbilane + 4 Ammonia (R00084, EC 2.5.1.61). Catalysed by hydroxymethylbilane synthase: hemC (F6J85_16175).
6) Hydroxymethylbilane => Uroporphyrinogen III. Hydroxymethylbilane <=> Uroporphyrinogen III + H2O (R03165, EC 4.2.1.75). Catalysed by uroporphyrinogen-III synthase: F6J85_16170.
7) Uroporphyrinogen III => Coproporphyrinogen III. Uroporphyrinogen III <=> Coproporphyrinogen III + 4 CO2 (R03197, EC 4.1.1.37). Catalysed by uroporphyrinogen decarboxylase: hemE (F6J85_16205).
8) Coproporphyrinogen III => Protoporphyrinogen IX. Reaction R03220 or R06895. No gene is listed for this step.
9) Protoporphyrinogen IX => Protoporphyrin. Protoporphyrinogen IX + 3 Oxygen <=> Protoporphyrin + 3 Hydrogen peroxide (R03222, EC 1.3.3.4). Catalysed by protoporphyrinogen/coproporphyrinogen III oxidase: hemG (F6J85_16200).
10) Protoporphyrin => Heme. Protoporphyrin + Fe2+ <=> Heme + 2 H+ (R00310, EC 4.98.1.1). Catalysed by protoporphyrin/coproporphyrin ferrochelatase: F6J85_09630.

Reaction sequence 2 (genes listed for only part of it)
1) L-Glutamyl-tRNA(Glu) => (S)-4-Amino-5-oxopentanoate. Reaction R04109 (F6J85_16220), as in step 2 of reaction sequence 1.
2) (S)-4-Amino-5-oxopentanoate => 5-Aminolevulinate. Reaction R02272 (F6J85_15085, F6J85_16160), as in step 3 of reaction sequence 1.
3) 5-Aminolevulinate => Porphobilinogen. Reaction R00036 (hemB), as in step 4 of reaction sequence 1.
4) Porphobilinogen => Hydroxymethylbilane. Reaction R00084 (hemC), as in step 5 of reaction sequence 1.
5) Hydroxymethylbilane => Uroporphyrinogen III. Reaction R03165 (F6J85_16170), as in step 6 of reaction sequence 1.
6) Uroporphyrinogen III => Coproporphyrinogen III. Reaction R03197 (hemE), as in step 7 of reaction sequence 1.
7) Coproporphyrinogen III => Coproporphyrin III. Coproporphyrinogen III + 3 Oxygen <=> Coproporphyrin III + 3 Hydrogen peroxide (R04178, EC 1.3.3.15). Catalysed by protoporphyrinogen/coproporphyrinogen III oxidase: hemG.
8) Coproporphyrin III => Fe-coproporphyrin III. Fe-coproporphyrin III + 2 H+ <=> Coproporphyrin III + Fe2+ (R11329, EC 4.99.1.9). Catalysed by protoporphyrin/coproporphyrin ferrochelatase: F6J85_09630.
9) Fe-coproporphyrin III => Heme. Reaction R11522. No gene is listed for this step.

Further reactions
  Uroporphyrinogen I => Coproporphyrinogen I. Uroporphyrinogen I <=> Coproporphyrinogen I + 4 CO2 (R04972, EC 4.1.1.37). Catalysed by uroporphyrinogen decarboxylase: hemE.
  Heme => Heme O. Heme + H2O + trans,trans-Farnesyl diphosphate <=> Heme O + Diphosphate (R07411, EC 2.5.1.141). Catalysed by heme o synthase: F6J85_07455.
  Heme O => Heme A. Heme O + H2O + 2 Acceptor <=> Heme A + 2 Reduced acceptor (R07412, EC 1.17.99.9). Catalysed by heme a synthase: F6J85_07460.
  Heme => Biliverdin + Fe2+. Heme + 6 Reduced ferredoxin + 3 Oxygen + 6 H+ <=> Biliverdin + Fe2+ + CO + 6 Oxidized ferredoxin + 3 H2O (R11579, EC 1.14.15.20). Catalysed by heme oxygenase (biliverdin-producing, ferredoxin): F6J85_17230.

This pathway is Porphyrin metabolism - Microbacterium lushaniae.
KEGG pathway mlz00860
Class: Metabolism > Metabolism of cofactors and vitamins
